Biotin metabolism - Laribacter hongkongensis
KEGG pathway lhk00780
Organism: Laribacter hongkongensis (Prokaryotes > Bacteria > Betaproteobacteria > Laribacter)
Projected from a reference pathway through KEGG orthologs, so not all of it need apply to this organism.
Only part of this genome's gene assignments is listed here.
Class: Metabolism > Metabolism of cofactors and vitamins

Biotin (vitamin H or vitamin B7) is the essential cofactor of biotin-dependent carboxylases, such as pyruvate carboxylase and acetyl-CoA carboxylase. Mammals cannot synthesize biotin, while in bacteria, fungi, and plants it is synthesized from pimelate thioester through different pathways. In E. coli and many organisms, pimelate thioester is derived from malonyl-ACP. The pathway starts with the methylation to malonyl-ACP methyl ester, followed by the fatty acid chain elongation cycle to form pimeloyl-ACP methyl ester, which is then demethylated to form pimeloyl-ACP. Pimeloyl-ACP is converted to biotin through the final four steps in the biotin bicyclic ring assembly, which are conserved among biotin-producing organisms. In B. subtilis, biotin is derived from pimeloyl-ACP formed by oxidative cleavage of long-chain acyl-ACPs. Some bacteria synthesize biotin from pimeloyl-CoA derived from pimelate. Biotin is covalently attached to biotin-dependent carboxylase by biotin protein ligase, also known as holocarboxylase synthase in mammals, to form an active holocarboxylase. After degradation of the biotinylated carboxylase into biocytin, it is further degraded by biotinidase to release free biotin, which is recycled in holocarboxylase synthesis. Biotin is catabolized by beta-oxidation of the valeric acid side chain or oxidation of sulfur in the heterocyclic ring.

Pimeloyl-ACP biosynthesis, BioC-BioH pathway, malonyl-ACP => pimeloyl-ACP (module M00572, complete in this genome):
Step 1: Malonyl-[acyl-carrier protein] => Malonyl-[acp] methyl ester. S-Adenosyl-L-methionine + Malonyl-[acyl-carrier protein] <=> S-Adenosyl-L-homocysteine + Malonyl-[acp] methyl ester (R09543, EC 2.1.1.197). Catalysed by malonyl-CoA O-methyltransferase: bioC (LHK_03114).
Step 2: Malonyl-[acp] methyl ester => 3-Ketoglutaryl-[acp] methyl ester. Malonyl-[acp] methyl ester + Malonyl-[acyl-carrier protein] <=> 3-Ketoglutaryl-[acp] methyl ester + CO2 + Acyl-carrier protein (R10115, EC 2.3.1.179). Catalysed by 3-oxoacyl-[acyl-carrier-protein] synthase II: LHK_00568.
Step 3: 3-Ketoglutaryl-[acp] methyl ester => 3-Hydroxyglutaryl-[acp] methyl ester. 3-Ketoglutaryl-[acp] methyl ester + NADPH + H+ <=> 3-Hydroxyglutaryl-[acp] methyl ester + NADP+ (R10116, EC 1.1.1.100). Catalysed by 3-oxoacyl-[acyl-carrier protein] reductase: fabG (LHK_00570), fabG2 (LHK_00699), LHK_00844.
Step 4: 3-Hydroxyglutaryl-[acp] methyl ester => Enoylglutaryl-[acp] methyl ester. 3-Hydroxyglutaryl-[acp] methyl ester <=> Enoylglutaryl-[acp] methyl ester + H2O (R10117, EC 4.2.1.59). Catalysed by 3-hydroxyacyl-[acyl-carrier-protein] dehydratase: fabZ (LHK_02280).
Step 5: Enoylglutaryl-[acp] methyl ester => Glutaryl-[acp] methyl ester. Enoylglutaryl-[acp] methyl ester + NADPH + H+ <=> Glutaryl-[acp] methyl ester + NADP+ (R10118, EC 1.3.1.10). Catalysed by enoyl-[acyl-carrier protein] reductase I: fabI (LHK_01853).
Step 6: Glutaryl-[acp] methyl ester => 3-Ketopimeloyl-[acp] methyl ester. Glutaryl-[acp] methyl ester + Malonyl-[acyl-carrier protein] <=> 3-Ketopimeloyl-[acp] methyl ester + CO2 + Acyl-carrier protein (R10119, EC 2.3.1.179). Catalysed by 3-oxoacyl-[acyl-carrier-protein] synthase II: LHK_00568.
Step 7: 3-Ketopimeloyl-[acp] methyl ester => 3-Hydroxypimeloyl-[acp] methyl ester. 3-Ketopimeloyl-[acp] methyl ester + NADPH + H+ <=> 3-Hydroxypimeloyl-[acp] methyl ester + NADP+ (R10120, EC 1.1.1.100). Catalysed by 3-oxoacyl-[acyl-carrier protein] reductase: fabG, fabG2, LHK_00844.
Step 8: 3-Hydroxypimeloyl-[acp] methyl ester => Enoylpimeloyl-[acp] methyl ester. 3-Hydroxypimeloyl-[acp] methyl ester <=> Enoylpimeloyl-[acp] methyl ester + H2O (R10121, EC 4.2.1.59). Catalysed by 3-hydroxyacyl-[acyl-carrier-protein] dehydratase: fabZ.
Step 9: Enoylpimeloyl-[acp] methyl ester => Pimeloyl-[acyl-carrier protein] methyl ester. Enoylpimeloyl-[acp] methyl ester + NADPH + H+ <=> Pimeloyl-[acyl-carrier protein] methyl ester + NADP+ (R10122, EC 1.3.1.10). Catalysed by enoyl-[acyl-carrier protein] reductase I: fabI.
Step 10: Pimeloyl-[acyl-carrier protein] methyl ester => Pimeloyl-[acyl-carrier protein]. Pimeloyl-[acyl-carrier protein] methyl ester + H2O <=> Pimeloyl-[acyl-carrier protein] + Methanol (R09725, EC 3.1.1.85). Catalysed by pimeloyl-[acyl-carrier protein] methyl ester esterase: bioH (LHK_03115).

Biotin biosynthesis, pimeloyl-ACP/CoA => biotin (module M00123, complete in this genome):
Step 1: Pimeloyl-[acyl-carrier protein] => 8-Amino-7-oxononanoate. Pimeloyl-[acyl-carrier protein] + L-Alanine <=> 8-Amino-7-oxononanoate + Acyl-carrier protein + CO2 (R10124, EC 2.3.1.47). Catalysed by 8-amino-7-oxononanoate synthase: LHK_00098.
Step 2: New starting compound: Pimeloyl-CoA => 8-Amino-7-oxononanoate. Pimeloyl-CoA + L-Alanine <=> 8-Amino-7-oxononanoate + CoA + CO2 (R03210, EC 2.3.1.47). Catalysed by 8-amino-7-oxononanoate synthase: LHK_00098.
Step 3: 8-Amino-7-oxononanoate => 7,8-Diaminononanoate. S-Adenosyl-L-methionine + 8-Amino-7-oxononanoate <=> S-Adenosyl-4-methylthio-2-oxobutanoate + 7,8-Diaminononanoate (R03231, EC 2.6.1.62). Catalysed by adenosylmethionine---8-amino-7-oxononanoate aminotransferase: bioA (LHK_03039).
Step 4: 7,8-Diaminononanoate => Dethiobiotin. ATP + 7,8-Diaminononanoate + CO2 <=> ADP + Orthophosphate + Dethiobiotin (R03182, EC 6.3.3.3). Catalysed by dethiobiotin synthetase: bioD (LHK_00168).
Step 5: Dethiobiotin => Biotin. Dethiobiotin + Sulfur donor + 2 S-Adenosyl-L-methionine + 2 e- + 2 H+ <=> Biotin + 2 L-Methionine + 2 5'-Deoxyadenosine (R01078, EC 2.8.1.6). Catalysed by biotin synthase: LHK_02331.

Further reactions:
- 8-Amino-7-(carboxyamino)nonanoate => Dethiobiotin. 8-Amino-7-(carboxyamino)nonanoate + ATP <=> Dethiobiotin + ADP + Orthophosphate (R12934, EC 6.3.3.3). Catalysed by dethiobiotin synthetase: bioD.
- Biotin => Biotinyl-5'-AMP. ATP + Biotin <=> Diphosphate + Biotinyl-5'-AMP (R01074, EC 6.3.4.15). Catalysed by BirA family transcriptional regulator, biotin operon repressor / biotin---[acetyl-CoA-carboxylase] ligase: birA (LHK_03252).
- Biotinyl-5'-AMP => Holo-[carboxylase]. Biotinyl-5'-AMP + Apo-[carboxylase] <=> AMP + Holo-[carboxylase] (R05145, EC 6.3.4.15). Catalysed by BirA family transcriptional regulator, biotin operon repressor / biotin---[acetyl-CoA-carboxylase] ligase: birA.

Modules complete in this genome:
- Biotin biosynthesis, pimeloyl-ACP/CoA => biotin (M00123)
- Pimeloyl-ACP biosynthesis, BioC-BioH pathway, malonyl-ACP => pimeloyl-ACP (M00572)
